Organism: Rattus norvegicus (translated from human by orthology)
Evidence: text mining, prediction, high-throughput screens or automatic expansion of pathway diagrams; not curated as such by hand

Text-mined or predicted regulation:
1. Transcription factors without a cited paper, each regulates transcription of [this gene product]: A0A8I5ZMQ8, Egr1, Esr1, Foxa1, Gata3, Tfap2c, Tp53 [PAZAR, DoRothEA confidence D]; A6JXS1, Nfkb1 [ReMap, DoRothEA confidence D]; Spi1 [ENCODE-proximal]

Target: Wdfy4
Identifier: D4A748